Organism: Cucumis melo

Inferred computationally, by protein orthology, from the curated rice pathway; names of forms and residue numbers follow that pathway's proteins.

Steps:

(1) carbonic anhydrase
Equation: CO2 + H2O => HCO3-
Location: cytosol
Catalysed by: carbonate dehydratase, carbonate dehydratase activity (EC 4.2.1.1)
Where:
  HCO3- = hydrogencarbonate
  carbonate dehydratase = any of LOC103486616, Homologues of bifunctional monodehydroascorbate reductase and carbonic anhydrasenectarin-3 precursor (LOC_OS08G32750), Homologues of carbonic anhydrase (LOC_OS01G45274), Homologues of carbonic anhydrase (LOC_OS09G28910)
  Homologues of bifunctional monodehydroascorbate reductase and carbonic anhydrasenectarin-3 precursor (LOC_OS08G32750) = any of LOC103486515, LOC103500831, LOC103487135
  Homologues of carbonic anhydrase (LOC_OS01G45274) = any of LOC103489011, MELO3C009958.2
  Homologues of carbonic anhydrase (LOC_OS09G28910) = any of LOC103488130, MELO3C018056.2

Genes (8): LOC103486515, LOC103486616, LOC103487135, LOC103488130, LOC103489011, LOC103500831, MELO3C009958.2, MELO3C018056.2

Pathway: Cyanate degradation
Plant Reactome R-CML-1119586; GO: cyanate catabolic process (GO:0009440)

Part of: Inorganic nutrients metabolism